glycolysis V (Pyrococcus) in Chlorella ohadii
Subsystem of Chlorella Ohadii GEM (fayazsoleymani/c_ohadii_GEM), a genome-scale metabolic model of Chlorella ohadii. It holds 7 reactions and 14 genes.

1. triosephosphate isomerase;D-glyceraldehyde-3-phosphate aldose-ketose-isomerase;triose phosphate isomerase;triose-phosphate isomerase (dRXN_TRIOSEPISOMERIZATION-RXN_CHLOROPLAST)
   D-glyceraldehyde 3-phosphate => glycerone phosphate  (chloroplast)
   Genes: KAI7837786.1 or KAI7844482.1 or KAI7844483.1

2. fructose-1,6-bisphosphate aldolase;D-fructose-1,6-bisphosphate D-glyceraldehyde-3-phosphate-lyase (glycerone-phosphate-forming);fructose bisphosphate aldolase;fructose-bisphosphate aldolase;D-fructose 1,6-bisphosphate aldolase (F16ALDOLASE-RXN), EC 4.1.2.13
   D-glyceraldehyde 3-phosphate + glycerone phosphate => beta-D-fructose 1,6-bisphosphate  (chloroplast)
   Genes: KAI7840511.1 or KAI7838013.1 or KAI7844816.1 or KAI7838012.1 or KAI7840764.1
   KEGG R01068

3. triosephosphate isomerase;D-glyceraldehyde-3-phosphate aldose-ketose-isomerase;triose phosphate isomerase;triose-phosphate isomerase_cytoplasm (dRXN_TRIOSEPISOMERIZATION-RXN_CYTOPLASM)
   D-glyceraldehyde 3-phosphate => glycerone phosphate  (cytoplasm)
   Genes: KAI7844483.1 or KAI7844482.1

4. triosephosphate isomerase;D-glyceraldehyde-3-phosphate aldose-ketose-isomerase;triose phosphate isomerase;triose-phosphate isomerase_mitochondrion (dRXN_TRIOSEPISOMERIZATION-RXN_MITOCHONDRION)
   D-glyceraldehyde 3-phosphate => glycerone phosphate  (mitochondrion)
   Genes: KAI7837786.1

5. phosphoglycerate enolase;phosphopyruvate hydratase (2PGADEHYDRAT-RXN), EC 4.2.1.11
   phosphoenolpyruvate + H2O => 2-phospho-D-glycerate  (cytoplasm)
   Genes: KAI7836164.1
   KEGG R00658

6. 2,3-bisphosphoglycerate-independent phosphoglycerate mutase;2,3-bisphosphoglycerate-dependent phosphoglycerate mutase;cofactor-independent phosphoglycerate mutase (3PGAREARR-RXN), EC 5.4.2.12
   2-phospho-D-glycerate => 3-phospho-D-glycerate  (cytoplasm)
   Genes: KAI7842857.1 or KAI7837955.1 or KAI7845742.1
   KEGG R01518

7. glucose-6-phosphate isomerase;phosphoglucose isomerase;phosphohexose isomerase;glucose 6-phosphate isomerase;Glucose-6-phosphate isomerase (PGLUCISOM-RXN), EC 5.3.1.9
   D-glucopyranose-6-phosphate => 6-O-phosphonato-beta-D-fructofuranose  (cytoplasm)
   Genes: KAI7835527.1 and KAI7837397.1
   KEGG R00771 Closed in the default model.

Genes: KAI7837786.1, KAI7844482.1, KAI7844483.1, KAI7842857.1, KAI7837955.1, KAI7845742.1, KAI7840511.1, KAI7838013.1, KAI7844816.1, KAI7838012.1, KAI7840764.1, KAI7836164.1, KAI7835527.1, KAI7837397.1